CTP biosynthesis via salvage pathway in Alkaliphilus serpentinus

Class: Pyrimidine metabolism. Proteins placed by automatic annotation (unreviewed entries).

Sub-pathway: CTP from cytidine
Step 1 of 3: uridine/cytidine kinase (EC 2.7.1.48). Genes: udk (F8153_11545, A0A833MD95)
  uridine + ATP = UMP + ADP + H(+) [RHEA:16825]
  cytidine + ATP = CMP + ADP + H(+) [RHEA:24674]
